Lipoprotein biosynthesis (signal peptide cleavage) in Brevundimonas naejangsanensis

Class: Protein modification. Proteins placed by automatic annotation (unreviewed entries).

Other members. Genes: lspA (DA69_08865, A0A172Y6J3), lspA (D8I30_01930, A0A494RCN4)
